Organism: Phocaeicola vulgatus CL09T03C04. Proteins placed by automatic annotation (unreviewed entries).

Sub-pathway: succinyl-CoA from propanoyl-CoA
Step 3 of 3: methylmalonyl-CoA mutase (EC 5.4.99.2). Genes: HMPREF1058_03543 (I9IKV2)
  (R)-methylmalonyl-CoA = succinyl-CoA [RHEA:22888]

Pathway: propanoyl-CoA degradation (metabolic intermediate metabolism) in Phocaeicola vulgatus CL09T03C04.
